Protein lipoylation via endogenous pathway in Trifolium medium

Class: Protein modification. Proteins placed by automatic annotation (unreviewed entries).

Other members. Genes: A0A392N5C9, A0A392P267, A0A392PSG1
